IMP biosynthesis via de novo pathway in Parafrankia soli

Class: Purine metabolism. Proteins placed by automatic annotation (unreviewed entries).

Sub-pathway: 5-amino-1-(5-phospho-D-ribosyl)imidazole from N(2)-formyl-N(1)-(5-phospho-D-ribosyl)glycinamide
Step 1 of 2: phosphoribosylformylglycinamidine synthase (EC 6.3.5.3). Genes: purL (BBK14_18250, A0A1S1Q3C9), purS (BBK14_18280, A0A1S1Q3E4)
  N(2)-formyl-N(1)-(5-phospho-beta-D-ribosyl)glycinamide + L-glutamine + ATP + H2O = 2-formamido-N(1)-(5-O-phospho-beta-D-ribosyl)acetamidine + L-glutamate + ADP + phosphate + H(+) [RHEA:17129]
Step 1 of 2: phosphoribosylformylglycinamidine synthase (EC 6.3.5.3); glutaminase (EC 3.5.1.2). Genes: purQ (BBK14_18225, A0A1S1Q398)
  N(2)-formyl-N(1)-(5-phospho-beta-D-ribosyl)glycinamide + L-glutamine + ATP + H2O = 2-formamido-N(1)-(5-O-phospho-beta-D-ribosyl)acetamidine + L-glutamate + ADP + phosphate + H(+) [RHEA:17129]
  L-glutamine + H2O = L-glutamate + NH4(+) [RHEA:15889]
Step 2 of 2: phosphoribosylformylglycinamidine cyclo-ligase (EC 6.3.3.1). Genes: purM (BBK14_04605, A0A1S1Q234)
  2-formamido-N(1)-(5-O-phospho-beta-D-ribosyl)acetamidine + ATP = 5-amino-1-(5-phospho-beta-D-ribosyl)imidazole + ADP + phosphate + H(+) [RHEA:23032]

Sub-pathway: 5-amino-1-(5-phospho-D-ribosyl)imidazole-4-carboxylate from 5-amino-1-(5-phospho-D-ribosyl)imidazole (N5-CAIR route)
Step 2 of 2: 5-(carboxyamino)imidazole ribonucleotide mutase (EC 5.4.99.18). Genes: purE (BBK14_12955, A0A1S1R4B5)
  5-carboxyamino-1-(5-phospho-D-ribosyl)imidazole + H(+) = 5-amino-1-(5-phospho-D-ribosyl)imidazole-4-carboxylate [RHEA:13193]

Sub-pathway: 5-amino-1-(5-phospho-D-ribosyl)imidazole-4-carboxamide from 5-amino-1-(5-phospho-D-ribosyl)imidazole-4-carboxylate
Step 1 of 2: phosphoribosylaminoimidazolesuccinocarboxamide synthase (EC 6.3.2.6). Genes: purC (BBK14_12935, A0A1S1QZJ0)
  5-amino-1-(5-phospho-D-ribosyl)imidazole-4-carboxylate + L-aspartate + ATP = (2S)-2-[5-amino-1-(5-phospho-beta-D-ribosyl)imidazole-4-carboxamido]succinate + ADP + phosphate + 2 H(+) [RHEA:22628]
Step 2 of 2: adenylosuccinate lyase (EC 4.3.2.2). Genes: BBK14_12950 (A0A1S1R321)
  N(6)-(1,2-dicarboxyethyl)-AMP = fumarate + AMP [RHEA:16853]
  (2S)-2-[5-amino-1-(5-phospho-beta-D-ribosyl)imidazole-4-carboxamido]succinate = 5-amino-1-(5-phospho-beta-D-ribosyl)imidazole-4-carboxamide + fumarate [RHEA:23920]

Sub-pathway: IMP from 5-formamido-1-(5-phospho-D-ribosyl)imidazole-4-carboxamide
Step 1 of 1: IMP cyclohydrolase (EC 3.5.4.10); phosphoribosylaminoimidazolecarboxamide formyltransferase (EC 2.1.2.3). Genes: purH (BBK14_06640, A0A1S1PRK4)
  IMP + H2O = 5-formamido-1-(5-phospho-D-ribosyl)imidazole-4-carboxamide [RHEA:18445]
  (6R)-10-formyltetrahydrofolate + 5-amino-1-(5-phospho-beta-D-ribosyl)imidazole-4-carboxamide = 5-formamido-1-(5-phospho-D-ribosyl)imidazole-4-carboxamide + (6S)-5,6,7,8-tetrahydrofolate [RHEA:22192]

Sub-pathway: N(1)-(5-phospho-D-ribosyl)glycinamide from 5-phospho-alpha-D-ribose 1-diphosphate
Step 1 of 2: amidophosphoribosyltransferase (EC 2.4.2.14). Genes: purF (BBK14_04610, A0A1S1PWW7)
  5-phospho-beta-D-ribosylamine + L-glutamate + diphosphate = 5-phospho-alpha-D-ribose 1-diphosphate + L-glutamine + H2O [RHEA:14905]
Step 2 of 2: phosphoribosylamine--glycine ligase (EC 6.3.4.13). Genes: purD (BBK14_12960, A0A1S1QZJ7)
  5-phospho-beta-D-ribosylamine + glycine + ATP = N(1)-(5-phospho-beta-D-ribosyl)glycinamide + ADP + phosphate + H(+) [RHEA:17453]

Sub-pathway: formate from 10-formyl-5,6,7,8-tetrahydrofolate
Step 1 of 1: formyltetrahydrofolate deformylase (EC 3.5.1.10). Genes: purU (BBK14_31895, A0A1S1R6L0)
  (6R)-10-formyltetrahydrofolate + H2O = (6S)-5,6,7,8-tetrahydrofolate + formate + H(+) [RHEA:19833]
